Tetrahydrofolate interconversion in Pichia membranifaciens NRRL Y-2026

Class: One-carbon metabolism. Proteins placed by automatic annotation (unreviewed entries).

Member: glycine hydroxymethyltransferase (EC 2.1.2.1). Genes: PICMEDRAFT_16583 (A0A1E3NKS9), PICMEDRAFT_29144 (A0A1E3NTE9)
  (6R)-5,10-methylene-5,6,7,8-tetrahydrofolate + glycine + H2O = (6S)-5,6,7,8-tetrahydrofolate + L-serine [RHEA:15481]
Member: methylenetetrahydrofolate dehydrogenase (NADP(+)) (EC 1.5.1.5); methenyltetrahydrofolate cyclohydrolase (EC 3.5.4.9); formate--tetrahydrofolate ligase (EC 6.3.4.3). Genes: PICMEDRAFT_69980 (A0A1E3NRZ3)
  (6R)-5,10-methylene-5,6,7,8-tetrahydrofolate + NADP(+) = (6R)-5,10-methenyltetrahydrofolate + NADPH [RHEA:22812]
  (6R)-5,10-methenyltetrahydrofolate + H2O = (6R)-10-formyltetrahydrofolate + H(+) [RHEA:23700]
  (6S)-5,6,7,8-tetrahydrofolate + formate + ATP = (6R)-10-formyltetrahydrofolate + ADP + phosphate [RHEA:20221]
Other members. Genes: PICMEDRAFT_16561 (A0A1E3NKT0), PICMEDRAFT_15946 (A0A1E3NPT0), PICMEDRAFT_15731 (A0A1E3NQ54)
